RNA biosynthesis > RNA polymerase II-dependent transcription > transcription initiation > TFIIf basal transcription factor heterodimer > subunit beta
Lupinus albus, MapMan bin assignment (PLAZA 5.0)

Identifier: 15.3.3.4.2
Parent bin: RNA biosynthesis > RNA polymerase II-dependent transcription > transcription initiation > TFIIf basal transcription factor heterodimer

Genes assigned to this bin (2):
- Lalb_Chr19g0129601
- Lalb_Chr23g0266351
